# Glycolysis / Gluconeogenesis - Pongo pygmaeus (Bornean orangutan)
KEGG pathway ppyg00010
Organism: Pongo pygmaeus (Bornean orangutan) (Eukaryotes > Animals > Mammals > Primates)
Projected from a reference pathway through KEGG orthologs, so not all of it need apply to this organism.
Class: Metabolism > Carbohydrate metabolism

[Glycolysis (Embden-Meyerhof pathway), glucose => pyruvate (module M00001, complete in this genome)]
(1) alpha-D-Glucose => alpha-D-Glucose 6-phosphate. ATP + alpha-D-Glucose <=> ADP + alpha-D-Glucose 6-phosphate (R01786, EC 2.7.1.1, 2.7.1.2). Catalysed by hexokinase: HK1 (129006684), HKDC1 (129006686), 129024134, HK2 (129030047), HK3 (129037450); glucokinase: GCK (129040338). Alternatively: alpha-D-Glucose + ADP <=> alpha-D-Glucose 6-phosphate + AMP (R09085, EC 2.7.1.147). Catalysed by ADP-dependent glucokinase: ADPGK (129014294).
(2) alpha-D-Glucose 6-phosphate <=> D-Fructose 6-phosphate (R13199, EC 5.3.1.9). Catalysed by glucose-6-phosphate isomerase: GPI (129019721).
(3) D-Fructose 6-phosphate => D-Fructose 1,6-bisphosphate. ATP + D-Fructose 6-phosphate <=> ADP + D-Fructose 1,6-bisphosphate (R00756, EC 2.7.1.11). Catalysed by 6-phosphofructokinase 1: PFKP (129006799), PFKM (129009697), PFKL (129022282).
(4) D-Fructose 1,6-bisphosphate <=> Glycerone phosphate + D-Glyceraldehyde 3-phosphate (R01068, EC 4.1.2.13). Catalysed by fructose-bisphosphate aldolase, class I: ALDOA (129015855), ALDOC (129017858), ALDOB (129043430).
(5) Glycerone phosphate <=> D-Glyceraldehyde 3-phosphate. D-Glyceraldehyde 3-phosphate <=> Glycerone phosphate (R01015, EC 5.3.1.1). Catalysed by triosephosphate isomerase (TIM): TPI1 (129010355).
(6) D-Glyceraldehyde 3-phosphate <=> 3-Phospho-D-glyceroyl phosphate. D-Glyceraldehyde 3-phosphate + Orthophosphate + NAD+ <=> 3-Phospho-D-glyceroyl phosphate + NADH + H+ (R01061, EC 1.2.1.12). Catalysed by glyceraldehyde 3-phosphate dehydrogenase (phosphorylating): GAPDH (129010333); glyceraldehyde-3-phosphate dehydrogenase (phosphorylating), spermatogenic: GAPDHS (129020861).
(7) 3-Phospho-D-glyceroyl phosphate <=> 3-Phospho-D-glycerate. ATP + 3-Phospho-D-glycerate <=> ADP + 3-Phospho-D-glyceroyl phosphate (R01512, EC 2.7.2.3). Catalysed by phosphoglycerate kinase: PGK1 (129024311), PGK2 (129038204).
(8) 3-Phospho-D-glycerate <=> 2-Phospho-D-glycerate. 2-Phospho-D-glycerate <=> 3-Phospho-D-glycerate (R01518, EC 5.4.2.11). Catalysed by 2,3-bisphosphoglycerate-dependent phosphoglycerate mutase: PGAM1 (129006113), 129008055, PGAM2 (129040345), 129044569; bisphosphoglycerate/phosphoglycerate mutase: BPGM (129040285).
(9) 2-Phospho-D-glycerate <=> Phosphoenolpyruvate. 2-Phospho-D-glycerate <=> Phosphoenolpyruvate + H2O (R00658, EC 4.2.1.11). Catalysed by enolase 1/2/3: ENO1 (129008525), ENO2 (129010360), ENO3 (129018128); enolase 4: ENO4 (129006345).
(10) Phosphoenolpyruvate => Pyruvate. ATP + Pyruvate <=> ADP + Phosphoenolpyruvate (R00200, EC 2.7.1.40). Catalysed by pyruvate kinase: PKM (129014281); pyruvate kinase isozymes R/L: PKLR (129017990).

[Gluconeogenesis, oxaloacetate => fructose-6P (module M00003, complete in this genome)]
(1) Oxaloacetate => Phosphoenolpyruvate. GTP + Oxaloacetate <=> GDP + Phosphoenolpyruvate + CO2 (R00431, EC 4.1.1.32). Catalysed by phosphoenolpyruvate carboxykinase (GTP): PCK2 (129012841), PCK1 (129022068). Alternatively: ITP + Oxaloacetate <=> IDP + Phosphoenolpyruvate + CO2 (R00726, EC 4.1.1.32). Catalysed by phosphoenolpyruvate carboxykinase (GTP): PCK2, PCK1.
(2) Phosphoenolpyruvate <=> 2-Phospho-D-glycerate. Reaction R00658 (ENO1, ENO2, ENO3, ENO4), as in step 9 of module M00001.
(3) 2-Phospho-D-glycerate <=> 3-Phospho-D-glycerate. Reaction R01518 (PGAM1, 129008055, PGAM2, 129044569, BPGM), as in step 8 of module M00001.
(4) 3-Phospho-D-glycerate <=> 3-Phospho-D-glyceroyl phosphate. Reaction R01512 (PGK1, PGK2), as in step 7 of module M00001.
(5) 3-Phospho-D-glyceroyl phosphate <=> D-Glyceraldehyde 3-phosphate. Reaction R01061 (GAPDH, GAPDHS), as in step 6 of module M00001.
(6) D-Glyceraldehyde 3-phosphate <=> Glycerone phosphate. Reaction R01015 (TPI1), as in step 5 of module M00001.
(7) Glycerone phosphate + D-Glyceraldehyde 3-phosphate <=> D-Fructose 1,6-bisphosphate. Reaction R01068 (ALDOA, ALDOC, ALDOB), as in step 4 of module M00001.
(8) D-Fructose 1,6-bisphosphate => D-Fructose 6-phosphate. D-Fructose 1,6-bisphosphate + H2O <=> D-Fructose 6-phosphate + Orthophosphate (R00762, EC 3.1.3.11). Catalysed by fructose-1,6-bisphosphatase I: 129043500, FBP2 (129043713), FBP1 (129044371).

[Pyruvate oxidation, pyruvate => acetyl-CoA (module M00307, complete in this genome)]
(1) Pyruvate + Thiamin diphosphate => 2-(alpha-Hydroxyethyl)thiamine diphosphate. Pyruvate + Thiamin diphosphate <=> 2-(alpha-Hydroxyethyl)thiamine diphosphate + CO2 (R00014, EC 1.2.4.1). Catalysed by pyruvate dehydrogenase E1 component subunit alpha: PDHA1 (129024644), PDHA2 (129035600); pyruvate dehydrogenase E1 component subunit beta: PDHB (129032451).
(2) 2-(alpha-Hydroxyethyl)thiamine diphosphate + Enzyme N6-(lipoyl)lysine <=> [Dihydrolipoyllysine-residue acetyltransferase] S-acetyldihydrolipoyllysine + Thiamin diphosphate (R03270, EC 1.2.4.1). Catalysed by pyruvate dehydrogenase E1 component subunit alpha: PDHA1, PDHA2; pyruvate dehydrogenase E1 component subunit beta: PDHB.
(3) [Dihydrolipoyllysine-residue acetyltransferase] S-acetyldihydrolipoyllysine <=> Acetyl-CoA + Enzyme N6-(dihydrolipoyl)lysine. Acetyl-CoA + Enzyme N6-(dihydrolipoyl)lysine <=> CoA + [Dihydrolipoyllysine-residue acetyltransferase] S-acetyldihydrolipoyllysine (R02569, EC 2.3.1.12). Catalysed by pyruvate dehydrogenase E2 component (dihydrolipoyllysine-residue acetyltransferase): DLAT (129008254).
* Alternative to steps 1-3: Pyruvate => Acetyl-CoA. Pyruvate + CoA + NAD+ <=> Acetyl-CoA + CO2 + NADH + H+ (R00209, EC 1.2.1.104). Catalysed by pyruvate dehydrogenase E1 component subunit alpha: PDHA1, PDHA2; pyruvate dehydrogenase E1 component subunit beta: PDHB; dihydrolipoyl dehydrogenase: DLD (129040177); pyruvate dehydrogenase E2 component (dihydrolipoyllysine-residue acetyltransferase): DLAT.
(4) Enzyme N6-(dihydrolipoyl)lysine <=> Enzyme N6-(lipoyl)lysine. Enzyme N6-(dihydrolipoyl)lysine + NAD+ <=> Enzyme N6-(lipoyl)lysine + NADH + H+ (R07618, EC 1.8.1.4). Catalysed by dihydrolipoyl dehydrogenase: DLD.

[Further reactions]
* alpha-D-Glucose <=> beta-D-Glucose (R01602, EC 5.1.3.3). Catalysed by aldose 1-epimerase: GALM (129028591).
* beta-D-Glucose => beta-D-Glucose 6-phosphate. ATP + beta-D-Glucose <=> ADP + beta-D-Glucose 6-phosphate (R01600, EC 2.7.1.1, 2.7.1.2). Catalysed by hexokinase: HK1, HKDC1, 129024134, HK2, HK3; glucokinase: GCK.
* beta-D-Glucose <=> beta-D-Glucose 6-phosphate. beta-D-Glucose + ADP <=> beta-D-Glucose 6-phosphate + AMP (R09086, EC 2.7.1.147). Catalysed by ADP-dependent glucokinase: ADPGK.
* alpha-D-Glucose 6-phosphate => alpha-D-Glucose. alpha-D-Glucose 6-phosphate + H2O <=> alpha-D-Glucose + Orthophosphate (R01788, EC 3.1.3.9). Catalysed by glucose-6-phosphatase: G6PC3 (129016837), G6PC1 (129017306), G6PC2 (129031097).
* alpha-D-Glucose 6-phosphate <=> beta-D-Glucose 6-phosphate (R02739, EC 5.3.1.9). Catalysed by glucose-6-phosphate isomerase: GPI.
* alpha-D-Glucose 6-phosphate <=> beta-D-Fructose 6-phosphate (R02740, EC 5.3.1.9). Catalysed by glucose-6-phosphate isomerase: GPI.
* 3-Phospho-D-glyceroyl phosphate <=> 2,3-Bisphospho-D-glycerate (R01662, EC 5.4.2.4). Catalysed by bisphosphoglycerate/phosphoglycerate mutase: BPGM.
* 2,3-Bisphospho-D-glycerate <=> 3-Phospho-D-glycerate. 2,3-Bisphospho-D-glycerate + Protein histidine <=> 3-Phospho-D-glycerate + Protein N(tau)-phospho-L-histidine (R01516, EC 5.4.2.11). Catalysed by bisphosphoglycerate/phosphoglycerate mutase: BPGM.
* 2,3-Bisphospho-D-glycerate => 2-Phospho-D-glycerate. 2,3-Bisphospho-D-glycerate + H2O <=> 2-Phospho-D-glycerate + Orthophosphate (R09532, EC 3.1.3.80). Catalysed by multiple inositol-polyphosphate phosphatase / 2,3-bisphosphoglycerate 3-phosphatase: MINPP1 (129006509).
* Acetate => Acetyl-CoA. ATP + Acetate + CoA <=> AMP + Diphosphate + Acetyl-CoA (R00235, EC 6.2.1.1). Catalysed by acetyl-CoA synthetase: ACSS2 (129021414), ACSS1 (129021494).
* Acetaldehyde <=> Acetate. Acetaldehyde + NAD+ + H2O <=> Acetate + NADH + H+ (R00710, EC 1.2.1.3). Catalysed by aldehyde dehydrogenase (NAD+): ALDH2 (129009360), ALDH3A2 (129017751), ALDH1B1 (129043576), 129044260; aldehyde dehydrogenase family 9 member A1: ALDH9A1 (129033470); aldehyde dehydrogenase family 7 member A1: ALDH7A1 (129036711), 129037528.
* Acetaldehyde <=> Acetate. Acetaldehyde + NADP+ + H2O <=> Acetate + NADPH + H+ (R00711, EC 1.2.1.5). Catalysed by aldehyde dehydrogenase (NAD(P)+): ALDH3B2 (129008225), ALDH3B1 (129008497), ALDH3A1 (129017754).
* (S)-Lactate <=> Pyruvate. (S)-Lactate + NAD+ <=> Pyruvate + NADH + H+ (R00703, EC 1.1.1.27). Catalysed by L-lactate dehydrogenase: LDHAL6A (129007660), 129007679, LDHC (129007752), LDHB (129009955), 129010313, LDHAL6B (129014165), 129044265, 129045087.
* Ethanol <=> Acetaldehyde. Ethanol + NADP+ <=> Acetaldehyde + NADPH + H+ (R00746, EC 1.1.1.2). Catalysed by alcohol dehydrogenase (NADP+): AKR1A1 (129037826).
* Ethanol <=> Acetaldehyde. Ethanol + NAD+ <=> Acetaldehyde + NADH + H+ (R00754, EC 1.1.1.1). Catalysed by S-(hydroxymethyl)glutathione dehydrogenase / alcohol dehydrogenase: ADH5 (129035180), 129037903; alcohol dehydrogenase 1/7: ADH1B (129035182), 129035183, 129035185, ADH7 (129035190); alcohol dehydrogenase 6: ADH6 (129035186); alcohol dehydrogenase 4: ADH4 (129035181).
* D-Glucose 1-phosphate <=> alpha-D-Glucose 6-phosphate (R00959, EC 5.4.2.2). Catalysed by phosphoglucomutase: PGM1 (129034752); phosphoglucomutase / phosphopentomutase: PGM2 (129035286).

[Modules complete in this genome]
* Glycolysis, core module involving three-carbon compounds (M00002)
* Gluconeogenesis, oxaloacetate => fructose-6P (M00003)
* Glycolysis (Embden-Meyerhof pathway), glucose => pyruvate (M00001)
* Pyruvate oxidation, pyruvate => acetyl-CoA (M00307)
